Pathway: Nitrogen metabolism - Epilithonimonas zeae
KEGG pathway eze00910
Organism: Epilithonimonas zeae (Prokaryotes > Bacteria > Bacteroidota > Epilithonimonas)
The steps and any description are KEGG's general ones. This genome's genes are matched to them by orthology.
Class: Metabolism > Energy metabolism

Reactions
- Ammonia => L-Glutamine. ATP + L-Glutamate + Ammonia <=> ADP + Orthophosphate + L-Glutamine (R00253, EC 6.3.1.2). Catalysed by glutamine synthetase: KI430_13610.
- L-Glutamate <=> Ammonia. L-Glutamate + NADP+ + H2O <=> 2-Oxoglutarate + Ammonia + NADPH + H+ (R00248, EC 1.4.1.13, 1.4.1.4). Catalysed by glutamate dehydrogenase (NADP+): gdhA (KI430_12335); glutamate synthase (NADPH) large chain: gltB (KI430_07430); glutamate synthase (NADPH) small chain: KI430_07425.
- L-Glutamine => L-Glutamate. 2 L-Glutamate + NADP+ <=> L-Glutamine + 2-Oxoglutarate + NADPH + H+ (R00114, EC 1.4.1.13). Catalysed by glutamate synthase (NADPH) large chain: gltB; glutamate synthase (NADPH) small chain: KI430_07425.
- CO2 => HCO3-. HCO3- + H+ <=> CO2 + H2O (R10092, EC 4.2.1.1). Catalysed by carbonic anhydrase: KI430_12195, KI430_12210.
